# 46, XY Disorders of Sex Development

Organism: Mus musculus
Source: Rat Genome Database disease ontology annotations
Evidence codes: ISO sequence orthology

Congenital conditions in individuals with a male karyotype, in which the development of the gonadal or anatomical sex is atypical.

Genes annotated directly (11):
- Gata4 (GATA binding protein 4): ISO from ClinVar PMID:18672102
- Zfpm2 (zinc finger protein, multitype 2): ISO from ClinVar PMID:25741868
- Lhcgr (luteinizing hormone/choriogonadotropin receptor): ISO from CTD PMID:19887492
- Sry (sex determining region of Chr Y): ISO from ClinVar PMID:25741868
- Nr5a1 (nuclear receptor subfamily 5, group A, member 1): ISO from CTD; ISO from ClinVar PMID:10369247
- Fgfr3 (fibroblast growth factor receptor 3): ISO from ClinVar PMID:37432935
- Lrp2 (low density lipoprotein receptor-related protein 2): ISO from ClinVar PMID:20359920
- Srcap (Snf2-related CREBBP activator protein): ISO from ClinVar PMID:25741868
- Znrf3 (zinc and ring finger 3): ISO from ClinVar PMID:25741868
- Cyp11a1 (cytochrome P450, family 11, subfamily a, polypeptide 1): ISO from CTD PMID:11502818
- Amhr2 (anti-Mullerian hormone type 2 receptor): ISO from ClinVar PMID:25741868

Genes annotated directly: ISO from ClinVar (7):
Nr2f2, Por, Insr, Adamts16, Pkd1, Chd7, Sox8

Further genes annotated to more specific terms (39):
- Ar (androgen receptor)
- Wdr11 (WD repeat domain 11)
- Prok2 (prokineticin 2)
- Fkbp4 (FK506 binding protein 4)
- Elp4 (elongator acetyltransferase complex subunit 4)
- Sox9 (SRY (sex determining region Y)-box 9)
- Nr0b1 (nuclear receptor subfamily 0, group B, member 1)
- Srd5a2 (steroid 5 alpha-reductase 2)
- Scn2a (sodium channel, voltage-gated, type II, alpha)
- Dmrt2 (doublesex and mab-3 related transcription factor 2)
- Ppp2r3c (protein phosphatase 2, regulatory subunit B'', gamma)
- Dmrt1 (doublesex and mab-3 related transcription factor 1)
- Akr1c6 (aldo-keto reductase family 1, member C6)
- Hhat (hedgehog acyltransferase)
- Stat1 (signal transducer and activator of transcription 1)
- Hsd17b4 (hydroxysteroid (17-beta) dehydrogenase 4)
- Slc35a2 (solute carrier family 35 (UDP-galactose transporter), member A2)
- Spry4 (sprouty RTK signaling antagonist 4)
- Pnpla6 (patatin-like phospholipase domain containing 6)
- Dhx37 (DEAH-box helicase 37)
- Kat7 (K(lysine) acetyltransferase 7)
- Glb1 (galactosidase, beta 1)
- Prokr2 (prokineticin receptor 2)
- Sox10 (SRY (sex determining region Y)-box 10)
- Star (steroidogenic acute regulatory protein)
- Pax6 (paired box 6)
- Fgfr1 (fibroblast growth factor receptor 1)
- Fgf8 (fibroblast growth factor 8)
- Amh (anti-Mullerian hormone)
- Col5a1 (collagen, type V, alpha 1)
- Sra1 (steroid receptor RNA activator 1)
- Hsd17b3 (hydroxysteroid (17-beta) dehydrogenase 3)
- Cbx2 (chromobox 2)
- Dhh (desert hedgehog)
- Tcf12 (transcription factor 12)
- Map3k1 (mitogen-activated protein kinase kinase kinase 1)
- Wt1 (WT1 transcription factor)
- Akr1c21 (aldo-keto reductase family 1, member C21)
- Cdc45 (cell division cycle 45)

Identifier: DOID:9003766
Synonyms: 46 XY DIFFERENCES OF SEX DEVELOPMENT; 46,XY DSD; Disorder of Sex Development, 46,XY; Male Pseudohermaphroditism; Male Pseudohermaphroditisms
Parent terms: is a disorder of sexual development
Child terms with annotated genes: Frasier syndrome (1); persistent Mullerian duct syndrome (2); chondrodysplasia-pseudohermaphroditism syndrome (1); 17-beta hydroxysteroid dehydrogenase 3 deficiency (4); Leydig cell hypoplasia (1); 46,XY complete gonadal dysgenesis (21); WAGR syndrome (3); Kallmann syndrome (11); Denys-Drash syndrome (2); androgen insensitivity syndrome (4); Pseudovaginal Perineoscrotal Hypospadias (3); Lipoid Congenital Adrenal Hyperplasia (2); Testicular Anomalies with or without Congenital Heart Disease (1)
